# Integrated stress response (ISR) signaling pathway - Triticum aestivum (bread wheat)
KEGG pathway taes04156
Organism: Triticum aestivum (bread wheat) (Eukaryotes > Plants > Monocots > Grass family)
The steps and any description are KEGG's general ones. This genome's genes are matched to them by orthology.
Class: Cellular Processes > Cell growth and death

Genes
123043549: eukaryotic translation initiation factor 2 subunit alpha homolog [K03237]
123051411: eukaryotic translation initiation factor 2 subunit alpha homolog [K03237]
123085605: eukaryotic translation initiation factor 2 subunit alpha homolog [K03237]
123092423: eukaryotic translation initiation factor 2 subunit alpha homolog [K03237]
123097746: eukaryotic translation initiation factor 2 subunit alpha homolog [K03237]
123187367: eukaryotic translation initiation factor 2 subunit alpha homolog [K03237]
123040613: eukaryotic translation initiation factor 2 subunit beta-like [K03238]
123048695: eukaryotic translation initiation factor 2 subunit beta-like [K03238]
123085783: eukaryotic translation initiation factor 2 subunit beta-like [K03238]
123097554: eukaryotic translation initiation factor 2 subunit beta-like [K03238]
123184716: eukaryotic translation initiation factor 2 subunit beta-like [K03238]
543269: eukaryotic translation initiation factor 2 subunit beta [K03238]
123155979: translation initiation factor eIF-2B subunit gamma-like isoform X1 [K03241]
123164680: translation initiation factor eIF-2B subunit gamma-like isoform X1 [K03241]
123063082: eukaryotic translation initiation factor 2 subunit gamma-like [K03242]
123140138: eukaryotic translation initiation factor 2 subunit gamma-like [K03242]
123182061: eukaryotic translation initiation factor 2 subunit 3-like [K03242]
123090200: chaperonin CPN60-2, mitochondrial-like [K04077; EC 5.6.1.7]
123135383: ruBisCO large subunit-binding protein subunit beta, chloroplastic-like isoform X1 [K04077; EC 5.6.1.7]
123142717: chaperonin CPN60-like 2, mitochondrial [K04077; EC 5.6.1.7]
123172068: ruBisCO large subunit-binding protein subunit beta, chloroplastic-like [K04077; EC 5.6.1.7]
543499: ruBisCO large subunit-binding protein subunit alpha, chloroplastic [K04077; EC 5.6.1.7]
100125696: heat shock protein 81-1 [K04079]
100682482: heat shock protein 83 [K04079]
100682500: heat shock protein 90-1 [K04079]
100682521: heat shock protein 83 [K04079]
123112359: heat shock protein 81-3 [K04079]
123121884: heat shock protein 81-3 [K04079]
123151009: heat shock protein 81-1 [K04079]
543244: heat shock protein 81-1 [K04079]
543319: heat shock protein 81-3 [K04079]
123056751: serine/threonine-protein phosphatase PP1-like [K06269; EC 3.1.3.16]
123061205: serine/threonine-protein phosphatase PP1-like isoform X1 [K06269; EC 3.1.3.16]
123068691: serine/threonine-protein phosphatase alpha-3 isoform-like [K06269; EC 3.1.3.16]
123068694: serine/threonine-protein phosphatase alpha-3 isoform-like [K06269; EC 3.1.3.16]
123069823: serine/threonine-protein phosphatase PP1-like [K06269; EC 3.1.3.16]
123078281: serine/threonine-protein phosphatase PP1-like isoform X1 [K06269; EC 3.1.3.16]
123085402: serine/threonine-protein phosphatase PP1 [K06269; EC 3.1.3.16]
123087447: serine/threonine-protein phosphatase PP1-like [K06269; EC 3.1.3.16]
123092633: serine/threonine-protein phosphatase PP1-like [K06269; EC 3.1.3.16]
123097940: serine/threonine-protein phosphatase PP1 [K06269; EC 3.1.3.16]
123113707: serine/threonine-protein phosphatase PP1-like [K06269; EC 3.1.3.16]
123114478: serine/threonine-protein phosphatase PP1-like [K06269; EC 3.1.3.16]
123123896: serine/threonine-protein phosphatase PP1-like [K06269; EC 3.1.3.16]
123129028: serine/threonine-protein phosphatase PP1-like isoform X1 [K06269; EC 3.1.3.16]
123129080: serine/threonine-protein phosphatase PP1-like [K06269; EC 3.1.3.16]
123139901: serine/threonine-protein phosphatase PP1-like [K06269; EC 3.1.3.16]
123139976: serine/threonine-protein phosphatase PP1-like [K06269; EC 3.1.3.16]
123142212: serine/threonine-protein phosphatase PP1-like [K06269; EC 3.1.3.16]
123146203: serine/threonine-protein phosphatase PP1 isoform X1 [K06269; EC 3.1.3.16]
123148625: serine/threonine-protein phosphatase PP1 [K06269; EC 3.1.3.16]
123156575: serine/threonine-protein phosphatase PP1 [K06269; EC 3.1.3.16]
123164782: serine/threonine-protein phosphatase PP1 [K06269; EC 3.1.3.16]
123180557: serine/threonine-protein phosphatase PP1-like [K06269; EC 3.1.3.16]
123191618: serine/threonine-protein phosphatase PP1-like [K06269; EC 3.1.3.16]
123052963: serine/threonine-protein kinase TOR [K07203; EC 2.7.11.1]
123129407: serine/threonine-protein kinase TOR-like isoform X1 [K07203; EC 2.7.11.1]
123181753: serine/threonine-protein kinase TOR-like isoform X1 [K07203; EC 2.7.11.1]
123103186: regulatory-associated protein of TOR 1-like isoform X1 [K07204]
123111378: regulatory-associated protein of TOR 1 isoform X1 [K07204]
123120355: regulatory-associated protein of TOR 1-like isoform X1 [K07204]
123087279: target of rapamycin complex subunit LST8 [K08266]
123090680: target of rapamycin complex subunit LST8 [K08266]
123095692: target of rapamycin complex subunit LST8-like [K08266]
123044698: autophagy-related protein 8A [K08341]
123046780: autophagy-related protein 8C [K08341]
123054638: autophagy-related protein 8C [K08341]
123092434: autophagy-related protein 8-like protein DDB_G0290491 [K08341]
123103267: autophagy-related protein 8D-like [K08341]
123111453: autophagy-related protein 8D-like [K08341]
123120595: autophagy-related protein 8D [K08341]
123134100: uncharacterized protein LOC123134100 [K08341]
123188447: autophagy-related protein 8A [K08341]
123190485: autophagy-related protein 8C-like [K08341]
542962: autophagy-related protein 8A [K08341]
123187399: lon protease homolog, mitochondrial-like isoform X1 [K08675; EC 3.4.21.53]
123040635: heat shock 70 kDa protein BIP5-like [K09490; EC 5.6.1.10]
123048713: heat shock 70 kDa protein BIP5-like [K09490; EC 5.6.1.10]
123055253: heat shock 70 kDa protein BIP5-like [K09490; EC 5.6.1.10]
123080419: luminal-binding protein 4-like [K09490; EC 5.6.1.10]
123100559: heat shock 70 kDa protein BIP2-like [K09490; EC 5.6.1.10]
123100561: uncharacterized protein LOC123100561 [K09490; EC 5.6.1.10]
123100562: heat shock 70 kDa protein BIP2-like isoform X1 [K09490; EC 5.6.1.10]
123104387: heat shock 70 kDa protein BIP5-like [K09490; EC 5.6.1.10]
123108364: heat shock 70 kDa protein BIP2-like [K09490; EC 5.6.1.10]
123108366: luminal-binding protein-like [K09490; EC 5.6.1.10]
123115716: luminal-binding protein 5-like [K09490; EC 5.6.1.10]
123116545: heat shock 70 kDa protein BIP5-like [K09490; EC 5.6.1.10]
123119494: luminal-binding protein 5-like [K09490; EC 5.6.1.10]
123131748: luminal-binding protein 2 isoform X1 [K09490; EC 5.6.1.10]
123135612: luminal-binding protein 2 [K09490; EC 5.6.1.10]
123143192: luminal-binding protein 2 [K09490; EC 5.6.1.10]
123158322: luminal-binding protein 4-like [K09490; EC 5.6.1.10]
123158895: heat shock 70 kDa protein BIP5-like [K09490; EC 5.6.1.10]
123159855: heat shock 70 kDa protein BIP5-like [K09490; EC 5.6.1.10]
123161712: uncharacterized protein LOC123161712 [K09490; EC 5.6.1.10]
123161919: luminal-binding protein-like [K09490; EC 5.6.1.10]
123166818: heat shock 70 kDa protein BIP5-like [K09490; EC 5.6.1.10]
123170168: heat shock 70 kDa protein BIP5-like [K09490; EC 5.6.1.10]
123170513: luminal-binding protein-like [K09490; EC 5.6.1.10]
123191086: heat shock 70 kDa protein BIP5-like [K09490; EC 5.6.1.10]
123127614: telomere length regulation protein TEL2 homolog [K11137]
123137358: telomere length regulation protein TEL2 homolog isoform X1 [K11137]
123144714: telomere length regulation protein TEL2 homolog isoform X1 [K11137]
123144715: telomere length regulation protein TEL2 homolog [K11137]
trnM (34688766): tRNA Met [K14230]
trnM (34688796): tRNA Met [K14230]
trnM (34688798): tRNA Met [K14230]
trnM (34688799): tRNA Met [K14230]
trnfM (803108): tRNA Met [K14230]
trnI (803145): tRNA Met [K14230]
trnM (803188): tRNA Met [K14230]
trnI (803209): tRNA Met [K14230]
100682486: eIF-2-alpha kinase GCN2 [K16196; EC 2.7.11.1]
123053743: eIF-2-alpha kinase GCN2-like isoform X1 [K16196; EC 2.7.11.1]
123189619: eIF-2-alpha kinase GCN2-like isoform X1 [K16196; EC 2.7.11.1]
123050302: uncharacterized protein LOC123050302 isoform X1 [K20403]
123125919: uncharacterized protein LOC123125919 isoform X1 [K20403]
123181470: uncharacterized protein LOC123181470 isoform X1 [K20403]
123115473: mitochondrial metalloendopeptidase OMA1-like [K23010; EC 3.4.24.-]
123126104: mitochondrial metalloendopeptidase OMA1-like [K23010; EC 3.4.24.-]
123126109: mitochondrial metalloendopeptidase OMA1-like [K23010; EC 3.4.24.-]
123133214: mitochondrial metalloendopeptidase OMA1-like [K23010; EC 3.4.24.-]
